Organism: Arabidopsis thaliana
Source: MapMan bin assignment (MapMan store resource 532)

DNA wrapping (45):
AT5G10390, AT1G08170, AT3G27360, AT1G09200, GAMMA-H2AX, HTB2, AT3G53730, AT3G09480, AT5G12910, AT2G28720, AT1G07660, HTA6, HTB11, AT1G75600, HTA12, HTA8, HIS4, AT5G10980, HTA11, MGH3, HTA9, AT3G53650, AT3G46320, AT5G02570, HTA7,
AT1G13370, RAT5, AT1G07820, AT2G37470, HTB1, AT4G40040, AT5G10400, AT5G65360, HTR11, AT5G59970, HTB9, AT5G59690, HTA4, H2AXA, AT4G40030, HTA10, HTB4, HTA13, HTA2, AT3G45930

DNA bridging (3):
HIS1-3 AT2G30620 AT1G06760

DNA bending (13):
- AT3G13350 (HMG (high mobility group) box protein with ARID/BRIGHT DNA-binding domain-containing protein)
- AT2G34450 (HMG-box (high mobility group) DNA-binding family protein)
- AT1G76110 (HMG (high mobility group) box protein with ARID/BRIGHT DNA-binding domain-containing protein)
- AT1G04880 (HMG (high mobility group) box protein with ARID/BRIGHT DNA-binding domain-containing protein)
- 3xHMG-box1 (HMG (high mobility group) box protein)
- HMGB3 (high mobility group B3)
- HMGB6 (high-mobility group box 6)
- HMGB5 (high mobility group B5)
- HMGB2 (high mobility group B2)
- AT1G55650 (HMG (high mobility group) box protein with ARID/BRIGHT DNA-binding domain-containing protein)
- HMGB1 (high mobility group B1)
- HMGB4 (high mobility group B4)
- 3xHMG-box2 (HMG (high mobility group) box protein)

Modulation (4):
AT3G48710, AT4G26630, AT5G55660, AT5G63550

MapMan bin: Chromatin organisation > chromatin structure
Identifier: 12.1
Parent bin: Chromatin organisation
Child terms with annotated genes: Chromatin organisation > chromatin structure > DNA wrapping (45); Chromatin organisation > chromatin structure > DNA bridging (3); Chromatin organisation > chromatin structure > DNA bending (13); Chromatin organisation > chromatin structure > structure modulation (4)
